Lysine biosynthesis - Staphylothermus marinus
KEGG pathway smr00300
Organism: Staphylothermus marinus (Prokaryotes > Archaea > Thermoproteota > Staphylothermus)
The steps and any description are KEGG's general ones. This genome's genes are matched to them by orthology.
Class: Metabolism > Amino acid metabolism

Reactions
- 2-Oxoadipate <=> L-2-Aminoadipate. L-2-Aminoadipate + 2-Oxoglutarate <=> 2-Oxoadipate + L-Glutamate (R01939, EC 2.6.1.39). Catalysed by 2-aminoadipate transaminase: Smar_1339.
- N-Succinyl-LL-2,6-diaminoheptanedioate => LL-2,6-Diaminoheptanedioate. N-Succinyl-LL-2,6-diaminoheptanedioate + H2O <=> Succinate + LL-2,6-Diaminoheptanedioate (R02734, EC 3.5.1.18). Catalysed by succinyl-diaminopimelate desuccinylase: Smar_0138.

Compounds on the reference map, across all species
Acetyl-CoA; 2-Oxoglutarate; L-Lysine; L-Aspartate; L-Homoserine; 2-Oxoadipate; L-Aspartate 4-semialdehyde; N6-(L-1,3-Dicarboxypropyl)-L-lysine; LL-2,6-Diaminoheptanedioate; meso-2,6-Diaminoheptanedioate; L-2-Aminoadipate; (R)-2-Hydroxybutane-1,2,4-tricarboxylate; 4-Phospho-L-aspartate; L-2-Amino-6-oxoheptanedioate; 2,3,4,5-Tetrahydrodipicolinate; (Z)-But-1-ene-1,2,4-tricarboxylate; L-2-Aminoadipate 6-semialdehyde; N6-Acetyl-LL-2,6-diaminoheptanedioate; N-Succinyl-LL-2,6-diaminoheptanedioate; N-Succinyl-2-L-amino-6-oxoheptanedioate; UDP-N-acetylmuramoyl-L-alanyl-gamma-D-glutamyl-meso-2,6-diaminopimelate; UDP-N-acetylmuramoyl-L-alanyl-D-glutamyl-6-carboxy-L-lysyl-D-alanyl-D-alanine; alpha-Aminoadipoyl-S-acyl enzyme; N-Acetyl-L-2-amino-6-oxopimelate; L-2-Aminoadipate adenylate; Homoisocitrate; L-Pyrrolysine; LysW-gamma-L-alpha-aminoadipate; LysW-gamma-L-alpha-aminoadipyl 6-phosphate; LysW-gamma-L-alpha-aminoadipate 6-semialdehyde; LysW-gamma-L-lysine; (2S,4S)-4-Hydroxy-2,3,4,5-tetrahydrodipicolinate; (2R,3R)-3-Methylornithine; (2R,3R)-3-Methylornithinyl-N6-lysine; (2R,3R)-3-Methylglutamyl-5-semialdehyde-N6-lysine

Related pathways
- Glycolysis / Gluconeogenesis; Citrate cycle (TCA cycle); Alanine, aspartate and glutamate metabolism; Glycine, serine and threonine metabolism; Lysine degradation; Pyruvate metabolism
